Organism: Allium sativum
Source: MapMan bin assignment (PLAZA 5.0)

Genes assigned to this bin (3):
- Asa4G01259
- Asa4G05698
- Asa4G06511

MapMan bin: RNA processing > organelle machinery > pre-mRNA splicing > plastidial RNA splicing > group-II intron splicing > cPTH splicing factor
Identifier: 16.11.4.1.1.10
Parent bin: RNA processing > organelle machinery > pre-mRNA splicing > plastidial RNA splicing > group-II intron splicing
